Succinyl-CoA degradation in Botryosphaeria dothidea

Class: Ketone metabolism. Proteins placed by automatic annotation (unreviewed entries).

Sub-pathway: acetoacetyl-CoA from succinyl-CoA
Step 1 of 1: 3-oxoacid CoA-transferase (EC 2.8.3.5). Genes: GTA08_BOTSDO10820 (A0A8H4ILX2), GTA08_BOTSDO14168 (A0A8H4ITI9), GTA08_BOTSDO12974 (A0A8H4N717)
  a 3-oxo acid + succinyl-CoA = a 3-oxoacyl-CoA + succinate [RHEA:24564]
